One subsystem of Gut microbiome atlas model msp_1836, a genome-scale metabolic model of unclassified Muribaculaceae (metagenomic species pangenome msp_1836): 12 reactions.
The model file names no subsystems; reactions are grouped by the subsystem or pathway that their identifiers have in BiGG, VMH, KEGG or MetaCyc, so a group may be only a fragment of its pathway.

reaction | equation | compartment | EC | gene rule | PMID
2-Dehydro-3-deoxy-D-octonate-8-phosphate | H2O + Phosphoenolpyruvate + D-Arabinose5-phosphate => Phosphate + H+ + 3-Deoxy-D-manno-octulosonate8-phosphate | cytosol | 2.5.1.55, 4.1.2.16 | - | -
3-Deoxy-D-manno-octulosonate-8-phosphate 8-phosphohydrolase | H2O + 3-Deoxy-D-manno-octulosonate8-phosphate => Phosphate + H+ + KDO | cytosol | 3.1.3.45 | - | -
CTP:3-deoxy-D-manno-octulosonate cytidylyltransferase | CTP + KDO => PPi + CMP-KDO | cytosol | 2.7.7.38 | - | -
3-deoxy-D-manno-octulosonic acid transferase | CMP-KDO + Lipid IV(A) <=> CMP + KDO-lipid IV(A) | cytosol | 2.-.-.- | - | -
3-deoxy-D-manno-octulosonic acid transferase | CMP-KDO + KDO-lipid IV(A) <=> CMP + kdo2-lipid iva | cytosol | 2.-.-.- | - | -
Endotoxin Synthesis (lauroyl transferase) | kdo2-lipid iva + Dodecanoyl-ACP => Lauroyl-KDO2-lipid IV(A) + ACP | cytosol | 2.3.1.- | - | -
(R)-3-Hydroxytetradecanoly-[acyl-carrier-protein]:UDP-N-acetyl- | UDP-N-acetylglucosamine + HMA => UDP-3-O-(beta-hydroxymyristoyl)-N-acetylglucosamine + ACP | cytosol | 2.3.1.129 | - | -
UDP-3-O-acetylglucosamine deacetylase | H2O + UDP-3-O-(beta-hydroxymyristoyl)-N-acetylglucosamine => Acetate + UDP-3-O-(beta-hydroxymyristoyl)-D-glucosamine | cytosol | 3.5.1.- | - | -
UDP-3-O-(3-hydroxymyristoyl)glucosamine acyltransferase | UDP-3-O-(beta-hydroxymyristoyl)-D-glucosamine + HMA => H+ + UDP-2,3-bis(3-hydroxytetradecanoyl)glucosamine + ACP | cytosol | 2.3.1.- | - | -
UDP-2,3-bis(3-hydroxytetradecanoyl)glucosamine diphosphatase | H2O + UDP-2,3-bis(3-hydroxytetradecanoyl)glucosamine => UMP + Lipid X | cytosol | 3.6.1.- | - | -
UDP-2,3-bis(3-hydroxytetradecanoyl)-beta-D-glucosamine:2,3-bis-(3- | UDP-2,3-bis(3-hydroxytetradecanoyl)glucosamine + Lipid X <=> UDP + Lipid A disaccharide | cytosol | 2.4.1.182 | - | -
ATP:2,3,2',3'-tetrakis(3-hydroxytetradecanoyl)-D-glucosaminyl-beta- | ATP + Lipid A disaccharide => ADP + Lipid IV(A) | cytosol | 2.7.1.130 | - | -

Subsystem: Lipopolysaccharide biosynthesis